L-serine biosynthesis in Gordonia alkanivorans CGMCC 6845

Class: Amino-acid biosynthesis. Proteins placed by automatic annotation (unreviewed entries).

Sub-pathway: L-serine from 3-phospho-D-glycerate
Step 1 of 3: phosphoglycerate dehydrogenase (EC 1.1.1.95); 2-oxoglutarate reductase (EC 1.1.1.399). Genes: V525_08810 (W9DG61)
  (2R)-3-phosphoglycerate + NAD(+) = 3-phosphooxypyruvate + NADH + H(+) [RHEA:12641]
  (R)-2-hydroxyglutarate + NAD(+) = 2-oxoglutarate + NADH + H(+) [RHEA:49612]
Step 2 of 3: phosphoserine transaminase (EC 2.6.1.52). Genes: serC (V525_07465, W9DFG1)
  O-phospho-L-serine + 2-oxoglutarate = 3-phosphooxypyruvate + L-glutamate [RHEA:14329]
  4-(phosphooxy)-L-threonine + 2-oxoglutarate = (R)-3-hydroxy-2-oxo-4-phosphooxybutanoate + L-glutamate [RHEA:16573]
Step 3 of 3: phosphoserine phosphatase (EC 3.1.3.3). Genes: V525_08570 (W9DKR2)
  O-phospho-D-serine + H2O = D-serine + phosphate [RHEA:24873]
  O-phospho-L-serine + H2O = L-serine + phosphate [RHEA:21208]
